Organism: Parendozoicomonas haliclonae. Proteins placed by automatic annotation (unreviewed entries).

Sub-pathway: menaquinol from 1,4-dihydroxy-2-naphthoate
Step 2 of 2: demethylmenaquinone methyltransferase (EC 2.1.1.163); 2-methoxy-6-polyprenyl-1,4-benzoquinol methylase (EC 2.1.1.201). Genes: ubiE (EHSB41UT_00561, A0A1X7AHE1)
  a 2-demethylmenaquinol + S-adenosyl-L-methionine = a menaquinol + S-adenosyl-L-homocysteine + H(+) [RHEA:42640]
  a 2-methoxy-6-(all-trans-polyprenyl)benzene-1,4-diol + S-adenosyl-L-methionine = a 5-methoxy-2-methyl-3-(all-trans-polyprenyl)benzene-1,4-diol + S-adenosyl-L-homocysteine + H(+) [RHEA:28286]

Not placed at a step:
Member: isochorismate synthase (EC 5.4.4.2). Genes: menF (EHSB41UT_03267, A0A1X7APZ7)
  chorismate = isochorismate [RHEA:18985]
Member: 2-succinyl-6-hydroxy-2,4-cyclohexadiene-1-carboxylate synthase (EC 4.2.99.20). Genes: menH (EHSB41UT_03265, A0A1X7AMG1)
  5-enolpyruvoyl-6-hydroxy-2-succinyl-cyclohex-3-ene-1-carboxylate = (1R,6R)-6-hydroxy-2-succinyl-cyclohexa-2,4-diene-1-carboxylate + pyruvate [RHEA:25597]
Member: 1,4-dihydroxy-2-naphthoyl-CoA synthase (EC 4.1.3.36). Genes: menB (EHSB41UT_03264, A0A1X7AMI1)
  2-succinylbenzoyl-CoA + H(+) = 1,4-dihydroxy-2-naphthoyl-CoA + H2O [RHEA:26562]
Other members. Genes: menA (EHSB41UT_03173, A0A1X7AMR5)

Pathway: menaquinone biosynthesis (quinol/quinone metabolism) in Parendozoicomonas haliclonae.
